L-arginine degradation via ADI pathway in Aeromonas diversa CDC 2478-85

Class: Amino-acid degradation. Proteins placed by automatic annotation (unreviewed entries).

Sub-pathway: carbamoyl phosphate from L-arginine
Step 1 of 2: arginine deiminase (EC 3.5.3.6). Genes: arcA (G114_17314, N9V5R6)
  L-arginine + H2O = L-citrulline + NH4(+) [RHEA:19597]
